One subsystem of AGORA2 Providencia alcalifaciens Dmel2, a genome-scale metabolic model of Providencia alcalifaciens Dmel2, version 2.01: 130 reactions and 19 genes.
Reactions are grouped by the subsystem they have in other AGORA2 strains.

- 10-methyl-undecanoyl-ACP + proton + Malonyl-[acyl-carrier protein] -> 12-methyl-3-oxo-tridecanoyl-ACP + acyl carrier protein + Carbon dioxide in the cytoplasm. 10-methyl-undecanoyl-ACPmalonyl-[acyl-carrier-protein] C-acyltransferase (decarboxylating) (EC 2.3.1.41), encoded by OO9_RS03385 and OO9_RS03365.
- 12-methyl-3-oxo-tridecanoyl-ACP + proton + Nicotinamide adenine dinucleotide phosphate - reduced <-> 12-methyl-3-hydroxy-tridecanoyl-ACP + Nicotinamide adenine dinucleotide phosphate in the cytoplasm. 12-methyl-3-oxo-tridecanoyl-ACPNADP+ oxidoreductase (EC 1.1.1.100), encoded by OO9_RS03375 or OO9_RS08120 or OO9_RS19670.
- 12-methyl-tridecanoyl-ACP + proton + Malonyl-[acyl-carrier protein] -> 14-methyl-3-oxo-pentadecanoyl-ACP + acyl carrier protein + Carbon dioxide in the cytoplasm. 12-methyl-tridecanoyl-ACPmalonyl-[acyl-carrier-protein] C-acyltransferase (decarboxylating) (EC 2.3.1.41), encoded by OO9_RS03385 and OO9_RS03365.
- 14-methyl-3-oxo-pentadecanoyl-ACP + proton + Nicotinamide adenine dinucleotide phosphate - reduced <-> 14-methyl-3-hydroxy-pentadecanoyl-ACP + Nicotinamide adenine dinucleotide phosphate in the cytoplasm. 14-methyl-3-oxo-pentadecanoyl-ACPNADP+ oxidoreductase (EC 1.1.1.100), encoded by OO9_RS08120 or OO9_RS03375 or OO9_RS19670.
- proton + Malonyl-[acyl-carrier protein] + Palmitoyl-ACP (n-C16:0ACP) -> 3-Oxooctadecanoyl-[acyl-carrier protein] + acyl carrier protein + Carbon dioxide in the cytoplasm. 3-oxoacyl-[acyl-carrier-protein] synthase (n-C18:0) (EC 2.3.1.41), encoded by OO9_RS03365 and OO9_RS03385.
- 3-Oxooctadecanoyl-[acyl-carrier protein] + proton + Nicotinamide adenine dinucleotide phosphate - reduced <-> (R)-3-Hydroxyoctadecanoyl-[acyl-carrier protein] + Nicotinamide adenine dinucleotide phosphate in the cytoplasm. 3-oxoacyl-[acyl-carrier-protein] reductase (n-C18:0) (EC 1.1.1.100), encoded by OO9_RS19670 or OO9_RS03375 or OO9_RS08120.
- (R)-3-Hydroxyoctadecanoyl-[acyl-carrier protein] -> Water + trans-octadec-2-enoyl-[acyl-carrier protein] in the cytoplasm. 3-hydroxyacyl-[acyl-carrier-protein] dehydratase (n-C18:0) (EC 4.2.1.59), no gene assigned.
- proton + Nicotinamide adenine dinucleotide - reduced + trans-octadec-2-enoyl-[acyl-carrier protein] -> Nicotinamide adenine dinucleotide + Octadecanoyl-ACP (n-C18:0ACP) in the cytoplasm. enoyl-[acyl-carrier-protein] reductase (NADH) (n-C18:0) (EC 1.3.1.9), no gene assigned.
- 2-methylpropionyl-ACP,isobutyryl-ACP + proton + Malonyl-[acyl-carrier protein] -> 4-methyl-3-oxo-pentanoyl-ACP + acyl carrier protein + Carbon dioxide in the cytoplasm. 2-methylpropionyl-ACPmalonyl-[acyl-carrier-protein] C-acyltransferase (decarboxylating) (EC 2.3.1.41), encoded by OO9_RS03385 and OO9_RS03365.
- 4-methyl-3-oxo-pentanoyl-ACP + proton + Nicotinamide adenine dinucleotide phosphate - reduced <-> 4-methyl-3-hydroxy-pentanoyl-ACP + Nicotinamide adenine dinucleotide phosphate in the cytoplasm. 4-methyl-3-oxo-pentanoyl-ACPNADP+ oxidoreductase (EC 1.1.1.100), encoded by OO9_RS19670 or OO9_RS08120 or OO9_RS03375.
- 3-methylbutanoyl-ACP,isovaleryl-ACP + proton + Malonyl-[acyl-carrier protein] -> 5-methyl-3-oxo-hexanoyl-ACP + acyl carrier protein + Carbon dioxide in the cytoplasm. 3-methylbutanoyl-ACPmalonyl-[acyl-carrier-protein] C-acyltransferase (decarboxylating) (EC 2.3.1.41), encoded by OO9_RS03365 and OO9_RS03385.
- 5-methyl-3-oxo-hexanoyl-ACP + proton + Nicotinamide adenine dinucleotide phosphate - reduced <-> 5-methyl-3-hydroxy-hexanoyl-ACP + Nicotinamide adenine dinucleotide phosphate in the cytoplasm. 5-methyl-3-oxo-hexanoyl-ACPNADP+ oxidoreductase (EC 1.1.1.100), encoded by OO9_RS08120 or OO9_RS03375 or OO9_RS19670.
- 5-methyl-3-hydroxy-hexanoyl-ACP -> 5-methyl-trans-hex-2-enoyl-ACP + Water in the cytoplasm. 5-methyl-3-hydroxy-hexanoyl-ACP hydro-lyase (EC 4.2.1.59), no gene assigned.
- 5-methyl-trans-hex-2-enoyl-ACP + proton + Nicotinamide adenine dinucleotide phosphate - reduced -> 5-methyl-hexanoyl-ACP + Nicotinamide adenine dinucleotide phosphate in the cytoplasm. 5mthex2eACP[c][e]:nad[c]P+ oxidoreductase (A-specific) (EC 1.3.1.10), no gene assigned.
- 5-methyl-hexanoyl-ACP + proton + Malonyl-[acyl-carrier protein] -> 7-methyl-3-oxo-octanoyl-ACP + acyl carrier protein + Carbon dioxide in the cytoplasm. 5-methyl-hexanoyl-ACPmalonyl-[acyl-carrier-protein] C-acyltransferase (decarboxylating) (EC 2.3.1.41), encoded by OO9_RS03365 and OO9_RS03385.
- 7-methyl-3-oxo-octanoyl-ACP + proton + Nicotinamide adenine dinucleotide phosphate - reduced <-> 7-methyl-3-hydroxy-octanoyl-ACP + Nicotinamide adenine dinucleotide phosphate in the cytoplasm. 7-methyl-3-oxo-octanoyl-ACPNADP+ oxidoreductase (EC 1.1.1.100), encoded by OO9_RS19670 or OO9_RS08120 or OO9_RS03375.
- 7-methyl-3-hydroxy-octanoyl-ACP -> 7-methyl-trans-oct-2-enoyl-ACP + Water in the cytoplasm. 7-methyl-3-hydroxy-octanoyl-ACP hydro-lyase (EC 4.2.1.59), no gene assigned.
- 7-methyl-trans-oct-2-enoyl-ACP + proton + Nicotinamide adenine dinucleotide phosphate - reduced -> 7-methyl-octanoyl-ACP + Nicotinamide adenine dinucleotide phosphate in the cytoplasm. 7mtoct2eACP[c][e]:nad[c]P+ oxidoreductase (A-specific) (EC 1.3.1.10), no gene assigned.
- 7-methyl-octanoyl-ACP + proton + Malonyl-[acyl-carrier protein] -> 9-methyl-3-oxo-decanoyl-ACP + acyl carrier protein + Carbon dioxide in the cytoplasm. 7-methyl-octanoyl-ACPmalonyl-[acyl-carrier-protein] C-acyltransferase (decarboxylating) (EC 2.3.1.41), encoded by OO9_RS03385 and OO9_RS03365.
- 9-methyl-3-oxo-decanoyl-ACP + proton + Nicotinamide adenine dinucleotide phosphate - reduced <-> 9-methyl-3-hydroxy-decanoyl-ACP + Nicotinamide adenine dinucleotide phosphate in the cytoplasm. 9-methyl-3-oxo-decanoyl-ACPNADP+ oxidoreductase (EC 1.1.1.100), encoded by OO9_RS19670 or OO9_RS03375 or OO9_RS08120.
- 9-methyl-3-hydroxy-decanoyl-ACP -> 9-methyl-trans-dec-2-enoyl-ACP + Water in the cytoplasm. 9-methyl-3-hydroxy-decanoyl-ACP hydro-lyase (EC 4.2.1.59), no gene assigned.
- 9-methyl-trans-dec-2-enoyl-ACP + proton + Nicotinamide adenine dinucleotide - reduced -> 9-methyl-decanoyl-ACP + Nicotinamide adenine dinucleotide in the cytoplasm. 9-methyl-trans-dec-2-enoyl-ACPNAD+ oxidoreductase (A-specific) (EC 1.3.1.9), no gene assigned.
- 9-methyl-decanoyl-ACP + proton + Malonyl-[acyl-carrier protein] -> 11-methyl-3-oxo-dodecanoyl-ACP + acyl carrier protein + Carbon dioxide in the cytoplasm. 9-methyl-decanoyl-ACPmalonyl-[acyl-carrier-protein] C-acyltransferase (decarboxylating) (EC 2.3.1.41), encoded by OO9_RS03365 and OO9_RS03385.
- 11-methyl-3-oxo-dodecanoyl-ACP + proton + Nicotinamide adenine dinucleotide phosphate - reduced <-> 11-methyl-3-hydroxy-dodecanoyl-ACP + Nicotinamide adenine dinucleotide phosphate in the cytoplasm. 11-methyl-3-oxo-dodecanoyl-ACPNADP+ oxidoreductase (EC 1.1.1.100), encoded by OO9_RS03375 or OO9_RS08120 or OO9_RS19670.
- 11-methyl-3-hydroxy-dodecanoyl-ACP -> 11-methyl-trans-dodec-2-enoyl-ACP + Water in the cytoplasm. 11-methyl-3-hydroxy-dodecanoyl-ACP hydro-lyase (EC 4.2.1.59), no gene assigned.
- 11-methyl-trans-dodec-2-enoyl-ACP + proton + Nicotinamide adenine dinucleotide - reduced -> 11-methyl-dodecanoyl-ACP + Nicotinamide adenine dinucleotide in the cytoplasm. 11-methyl-trans-dodec-2-enoyl-ACPNAD+ oxidoreductase (A-specific) (EC 1.3.1.9), no gene assigned.
- 11-methyl-dodecanoyl-ACP + proton + Malonyl-[acyl-carrier protein] -> 13-methyl-3-oxo-tetra-decanoyl-ACP + acyl carrier protein + Carbon dioxide in the cytoplasm. 11-methyl-dodecanoyl-ACPmalonyl-[acyl-carrier-protein] C-acyltransferase (decarboxylating) (EC 2.3.1.41), encoded by OO9_RS03365 and OO9_RS03385.
- 13-methyl-3-oxo-tetra-decanoyl-ACP + proton + Nicotinamide adenine dinucleotide phosphate - reduced <-> 13-methyl-3-hydroxy-tetra-decanoyl-ACP + Nicotinamide adenine dinucleotide phosphate in the cytoplasm. 13-methyl-3-oxo-tetra-decanoyl-ACPNADP+ oxidoreductase (EC 1.1.1.100), encoded by OO9_RS19670 or OO9_RS08120 or OO9_RS03375.
- 13-methyl-3-hydroxy-tetra-decanoyl-ACP -> 13-methyl-trans-tetra-dec-2-enoyl-ACP + Water in the cytoplasm. 13-methyl-3-hydroxy-tetra-decanoyl-ACP hydro-lyase (EC 4.2.1.59), no gene assigned.
- 13-methyl-trans-tetra-dec-2-enoyl-ACP + proton + Nicotinamide adenine dinucleotide phosphate - reduced -> 13-methyl-tetra-decanoyl-ACP + Nicotinamide adenine dinucleotide phosphate in the cytoplasm. 13mtmrs2eACP[c][e]:nad[c]P+ oxidoreductase (A-specific) (EC 1.3.1.10), no gene assigned.
- 13-methyl-tetra-decanoyl-ACP + proton + Malonyl-[acyl-carrier protein] -> 15-methyl-3-oxo-hexa-decanoyl-ACP + acyl carrier protein + Carbon dioxide in the cytoplasm. 13-methyl-tetra-decanoyl-ACPmalonyl-[acyl-carrier-protein] C-acyltransferase (decarboxylating) (EC 2.3.1.41), encoded by OO9_RS03385 and OO9_RS03365.
- 15-methyl-3-oxo-hexa-decanoyl-ACP + proton + Nicotinamide adenine dinucleotide phosphate - reduced <-> 15-methyl-3-hydroxy-hexa-decanoyl-ACP + Nicotinamide adenine dinucleotide phosphate in the cytoplasm. 15-methyl-3-oxo-hexa-decanoyl-ACPNADP+ oxidoreductase (EC 1.1.1.100), encoded by OO9_RS19670 or OO9_RS03375 or OO9_RS08120.
- 15-methyl-3-hydroxy-hexa-decanoyl-ACP -> 15-methyl-trans-hexa-dec-2-enoyl-ACP + Water in the cytoplasm. 15-methyl-3-hydroxy-hexa-decanoyl-ACP hydro-lyase (EC 4.2.1.59), no gene assigned.
- 15-methyl-trans-hexa-dec-2-enoyl-ACP + proton + Nicotinamide adenine dinucleotide phosphate - reduced -> 15-methyl-hexa-decanoyl-ACP + Nicotinamide adenine dinucleotide phosphate in the cytoplasm. 15mtpalm2eACP[c][e]:nad[c]P+ oxidoreductase (A-specific) (EC 1.3.1.10), no gene assigned.
- 2-methylbutanoyl-ACP,2-methylbutyryl-ACP + proton + Malonyl-[acyl-carrier protein] -> 4-methyl-3-oxo-hexanoyl-ACP + acyl carrier protein + Carbon dioxide in the cytoplasm. 4-methyl-3-oxo-hexanoyl-ACPmalonyl-[acyl-carrier-protein] C-acyltransferase (decarboxylating) (EC 2.3.1.41), encoded by OO9_RS03365 and OO9_RS03385.
- 4-methyl-3-oxo-hexanoyl-ACP + proton + Nicotinamide adenine dinucleotide phosphate - reduced <-> 4-methyl-3-hydroxy-hexanoyl-ACP + Nicotinamide adenine dinucleotide phosphate in the cytoplasm. 4-methyl-3-oxo-hexanoyl-ACPNADP+ oxidoreductase (EC 1.1.1.100), encoded by OO9_RS03375 or OO9_RS08120 or OO9_RS19670.
- 4-methyl-3-hydroxy-hexanoyl-ACP -> 4-methyl-trans-hex-2-enoyl-ACP + Water in the cytoplasm. 4-methyl-3-hydroxy-hexanoyl-ACP hydro-lyase (EC 4.2.1.59), no gene assigned.
- 4-methyl-trans-hex-2-enoyl-ACP + proton + Nicotinamide adenine dinucleotide phosphate - reduced -> 4-methyl-hexanoyl-ACP + Nicotinamide adenine dinucleotide phosphate in the cytoplasm. 4mthex2eACP[c][e]:nad[c]P+ oxidoreductase (A-specific) (EC 1.3.1.10), no gene assigned.
- 4-methyl-hexanoyl-ACP + proton + Malonyl-[acyl-carrier protein] -> 6-methyl-3-oxo-octanoyl-ACP + acyl carrier protein + Carbon dioxide in the cytoplasm. 4-methyl-hexanoyl-ACPmalonyl-[acyl-carrier-protein] C-acyltransferase (decarboxylating) (EC 2.3.1.41), encoded by OO9_RS03385 and OO9_RS03365.
- 6-methyl-3-oxo-octanoyl-ACP + proton + Nicotinamide adenine dinucleotide phosphate - reduced <-> 6-methyl-3-hydroxy-octanoyl-ACP + Nicotinamide adenine dinucleotide phosphate in the cytoplasm. 6-methyl-3-oxo-octanoyl-ACPNADP+ oxidoreductase (EC 1.1.1.100), encoded by OO9_RS19670 or OO9_RS03375 or OO9_RS08120.
- 6-methyl-3-hydroxy-octanoyl-ACP -> 6-methyl-trans-oct-2-enoyl-ACP + Water in the cytoplasm. 6-methyl-3-hydroxy-octanoyl-ACP hydro-lyase (EC 4.2.1.59), no gene assigned.
- 6-methyl-trans-oct-2-enoyl-ACP + proton + Nicotinamide adenine dinucleotide - reduced -> 6-methyl-octanoyl-ACP + Nicotinamide adenine dinucleotide in the cytoplasm. 6-methyl-trans-oct-2-enoyl-ACPNAD+ oxidoreductase (A-specific) (EC 1.3.1.9), no gene assigned.
- 6-methyl-octanoyl-ACP + proton + Malonyl-[acyl-carrier protein] -> 8-methyl-3-oxo-decanoyl-ACP + acyl carrier protein + Carbon dioxide in the cytoplasm. 6-methyl-octanoyl-ACPmalonyl-[acyl-carrier-protein] C-acyltransferase (decarboxylating) (EC 2.3.1.41), encoded by OO9_RS03365 and OO9_RS03385.
- 8-methyl-3-oxo-decanoyl-ACP + proton + Nicotinamide adenine dinucleotide phosphate - reduced <-> 8-methyl-3-hydroxy-decanoyl-ACP + Nicotinamide adenine dinucleotide phosphate in the cytoplasm. 8-methyl-3-oxo-decanoyl-ACPNADP+ oxidoreductase (EC 1.1.1.100), encoded by OO9_RS08120 or OO9_RS03375 or OO9_RS19670.
- 8-methyl-3-hydroxy-decanoyl-ACP -> 8-methyl-trans-dec-2-enoyl-ACP + Water in the cytoplasm. 8-methyl-3-hydroxy-decanoyl-ACP hydro-lyase (EC 4.2.1.59), no gene assigned.
- 8-methyl-trans-dec-2-enoyl-ACP + proton + Nicotinamide adenine dinucleotide - reduced -> 8-methyl-decanoyl-ACP + Nicotinamide adenine dinucleotide in the cytoplasm. 8-methyl-trans-dec-2-enoyl-ACPNAD+ oxidoreductase (A-specific) (EC 1.3.1.9), no gene assigned.
- 8-methyl-decanoyl-ACP + proton + Malonyl-[acyl-carrier protein] -> 10-methyl-3-oxo-dodecanoyl-ACP + acyl carrier protein + Carbon dioxide in the cytoplasm. 8-methyl-decanoyl-ACPmalonyl-[acyl-carrier-protein] C-acyltransferase (decarboxylating) (EC 2.3.1.41), encoded by OO9_RS03385 and OO9_RS03365.
- 10-methyl-3-oxo-dodecanoyl-ACP + proton + Nicotinamide adenine dinucleotide phosphate - reduced <-> 10-methyl-3-hydroxy-dodecanoyl-ACP + Nicotinamide adenine dinucleotide phosphate in the cytoplasm. 10-methyl-3-oxo-dodecanoyl-ACPNADP+ oxidoreductase (EC 1.1.1.100), encoded by OO9_RS03375 or OO9_RS08120 or OO9_RS19670.
- 10-methyl-3-hydroxy-dodecanoyl-ACP -> 10-methyl-trans-dodec-2-enoyl-ACP + Water in the cytoplasm. 10-methyl-3-hydroxy-dodecanoyl-ACP hydro-lyase (EC 4.2.1.59), no gene assigned.
- 10-methyl-trans-dodec-2-enoyl-ACP + proton + Nicotinamide adenine dinucleotide phosphate - reduced -> 10-methyl-dodecanoyl-ACP + Nicotinamide adenine dinucleotide phosphate in the cytoplasm. 10mtddec2eACP[c][e]:nad[c]P+ oxidoreductase (A-specific) (EC 1.3.1.10), no gene assigned.
- 10-methyl-dodecanoyl-ACP + proton + Malonyl-[acyl-carrier protein] -> 12-methyl-3-oxo-tetra-decanoyl-ACP + acyl carrier protein + Carbon dioxide in the cytoplasm. 10-methyl-dodecanoyl-ACPmalonyl-[acyl-carrier-protein] C-acyltransferase (decarboxylating) (EC 2.3.1.41), encoded by OO9_RS03365 and OO9_RS03385.
- 12-methyl-3-oxo-tetra-decanoyl-ACP + proton + Nicotinamide adenine dinucleotide phosphate - reduced <-> 12-methyl-3-hydroxy-tetra-decanoyl-ACP + Nicotinamide adenine dinucleotide phosphate in the cytoplasm. 12-methyl-3-oxo-tetra-decanoyl-ACPNADP+ oxidoreductase (EC 1.1.1.100), encoded by OO9_RS08120 or OO9_RS03375 or OO9_RS19670.
- 12-methyl-3-hydroxy-tetra-decanoyl-ACP -> 12-methyl-trans-tetra-dec-2-enoyl-ACP + Water in the cytoplasm. 12-methyl-3-hydroxy-tetra-decanoyl-ACP hydro-lyase (EC 4.2.1.59), no gene assigned.
- 12-methyl-trans-tetra-dec-2-enoyl-ACP + proton + Nicotinamide adenine dinucleotide phosphate - reduced -> 12-methyl-tetra-decanoyl-ACP + Nicotinamide adenine dinucleotide phosphate in the cytoplasm. 12mtmrs2eACP[c][e]:nad[c]P+ oxidoreductase (A-specific) (EC 1.3.1.10), no gene assigned.
- 12-methyl-tetra-decanoyl-ACP + proton + Malonyl-[acyl-carrier protein] -> 14-methyl-3-oxo-hexa-decanoyl-ACP + acyl carrier protein + Carbon dioxide in the cytoplasm. 12-methyl-tetra-decanoyl-ACPmalonyl-[acyl-carrier-protein] C-acyltransferase (decarboxylating) (EC 2.3.1.41), encoded by OO9_RS03365 and OO9_RS03385.
- 14-methyl-3-oxo-hexa-decanoyl-ACP + proton + Nicotinamide adenine dinucleotide phosphate - reduced <-> 14-methyl-3-hydroxy-hexa-decanoyl-ACP + Nicotinamide adenine dinucleotide phosphate in the cytoplasm. 14-methyl-3-oxo-hexa-decanoyl-ACPNADP+ oxidoreductase (EC 1.1.1.100), encoded by OO9_RS08120 or OO9_RS03375 or OO9_RS19670.
- 14-methyl-3-hydroxy-hexa-decanoyl-ACP -> 14-methyl-trans-hexa-dec-2-enoyl-ACP + Water in the cytoplasm. 14-methyl-3-hydroxy-hexa-decanoyl-ACP hydro-lyase (EC 4.2.1.59), no gene assigned.
- 14-methyl-trans-hexa-dec-2-enoyl-ACP + proton + Nicotinamide adenine dinucleotide phosphate - reduced -> 14-methyl-hexa-decanoyl-ACP + Nicotinamide adenine dinucleotide phosphate in the cytoplasm. 14mtpalm2eACP[c][e]:nad[c]P+ oxidoreductase (A-specific) (EC 1.3.1.10), no gene assigned.
- 4-methyl-pentanoyl-ACP + proton + Malonyl-[acyl-carrier protein] -> 6-methyl-3-oxo-heptanoyl-ACP + acyl carrier protein + Carbon dioxide in the cytoplasm. 4-methyl-pentanoyl-ACPmalonyl-[acyl-carrier-protein] C-acyltransferase (decarboxylating) (EC 2.3.1.41), encoded by OO9_RS03365 and OO9_RS03385.
- 6-methyl-3-oxo-heptanoyl-ACP + proton + Nicotinamide adenine dinucleotide phosphate - reduced <-> 6-methyl-3-hydroxy-heptanoyl-ACP + Nicotinamide adenine dinucleotide phosphate in the cytoplasm. 6-methyl-3-oxo-heptanoyl-ACPNADP+ oxidoreductase (EC 1.1.1.100), encoded by OO9_RS19670 or OO9_RS08120 or OO9_RS03375.
- 6-methyl-heptanoyl-ACP + proton + Malonyl-[acyl-carrier protein] -> 8-methyl-3-oxo-nonanoyl-ACP + acyl carrier protein + Carbon dioxide in the cytoplasm. 6-methyl-heptanoyl-ACPmalonyl-[acyl-carrier-protein] C-acyltransferase (decarboxylating) (EC 2.3.1.41), encoded by OO9_RS03385 and OO9_RS03365.
- 8-methyl-3-oxo-nonanoyl-ACP + proton + Nicotinamide adenine dinucleotide phosphate - reduced <-> 8-methyl-3-hydroxy-nonanoyl-ACP + Nicotinamide adenine dinucleotide phosphate in the cytoplasm. 8-methyl-3-oxo-nonanoyl-ACPNADP+ oxidoreductase (EC 1.1.1.100), encoded by OO9_RS19670 or OO9_RS03375 or OO9_RS08120.
- 8-methyl-nonanoyl-ACP + proton + Malonyl-[acyl-carrier protein] -> 10-methyl-3-oxo-undecanoyl-ACP + acyl carrier protein + Carbon dioxide in the cytoplasm. 8-methyl-nonanoyl-ACPmalonyl-[acyl-carrier-protein] C-acyltransferase (decarboxylating) (EC 2.3.1.41), encoded by OO9_RS03365 and OO9_RS03385.
- 10-methyl-3-oxo-undecanoyl-ACP + proton + Nicotinamide adenine dinucleotide phosphate - reduced <-> 10-methyl-3-hydroxy-undecanoyl-ACP + Nicotinamide adenine dinucleotide phosphate in the cytoplasm. 10-methyl-3-oxo-undecanoyl-ACPNADP+ oxidoreductase (EC 1.1.1.100), encoded by OO9_RS19670 or OO9_RS08120 or OO9_RS03375.
- 2-Methylprop-2-enoyl-CoA + Water -> (S)-3-Hydroxyisobutyryl-CoA in the cytoplasm. 3-hydroxyacyl-CoA dehydratase (3-hydroxyisobutyryl-CoA) (EC 4.2.1.17), encoded by OO9_RS17505 or OO9_RS02565 or OO9_RS16265.
- 2-methylcrotonoyl-CoA(4-) + Water <-> (2S,3S)-3-hydroxy-2-methylbutanoyl-CoA(4-) in the cytoplasm. 2-Methylprop-2-enoyl-CoA (2-Methylbut-2-enoyl-CoA) (EC 4.2.1.17), encoded by OO9_RS16265 or OO9_RS02565 or OO9_RS17505.
- (2S,3S)-3-hydroxy-2-methylbutanoyl-CoA(4-) + Nicotinamide adenine dinucleotide <-> 2-methylacetoacetyl-CoA(4-) + proton + Nicotinamide adenine dinucleotide - reduced in the cytoplasm. 3-hydroxyacyl-CoA dehydrogenase (2-Methylacetoacetyl-CoA) (EC 1.1.1.35), encoded by ((WP_006663127.1 or OO9_RS02565 or OO9_RS17505) and unknown gene) or OO9_RS02565 or WP_006663127.1 or OO9_RS17505.
- ATP + Coenzyme A + tetradecanoate (n-C14:0) -> AMP + Diphosphate + Tetradecanoyl-CoA (n-C14:0CoA) in the cytoplasm. Fatty-Acid- Coenzyme A Ligase (Tetradecanoate) (EC 6.2.1.3), encoded by OO9_RS01165 or fadD or OO9_RS05935.
- ATP + Coenzyme A + Hexadecanoate (n-C16:0) -> AMP + Palmitoyl-CoA (n-C16:0CoA) + Diphosphate in the cytoplasm. C160 Fatty Acid Activation (EC 6.2.1.3), encoded by OO9_RS05935 or fadD or OO9_RS01165.
- ATP + Coenzyme A + Hexadecenoate (n-C16:1) <-> AMP + Hexadecenoyl-CoA (n-C16:1CoA) + Diphosphate in the cytoplasm. Fatty-Acid- Coenzyme A Ligase (Hexadecenoate), encoded by OO9_RS01165 or fadD or OO9_RS05935.
- ATP + Coenzyme A + octadecanoate (n-C18:0) -> AMP + Diphosphate + Stearoyl-CoA (n-C18:0CoA) in the cytoplasm. C180 Fatty Acid Activation (EC 6.2.1.3), encoded by OO9_RS01165 or fadD or OO9_RS05935.
- ATP + Coenzyme A + octadecenoate (n-C18:1) -> AMP + Octadecenoyl-CoA (n-C18:1CoA) + Diphosphate in the cytoplasm. C181 Fatty Acid Activation (EC 6.2.1.3), encoded by OO9_RS01165 or OO9_RS05935 or fadD.
- ATP + Coenzyme A + Fatty acid (Anteiso-C15:0) <-> fa4coa,Anteiso-C15:0 CoA Anteisopentadecanoyl-CoA + AMP + Diphosphate in the cytoplasm. fatty-acid--CoA ligase (ANTEISO15) (EC 6.2.1.3), encoded by OO9_RS01165 or fadD or OO9_RS05935.
- ATP + Coenzyme A + Fatty acid (Anteiso-C17:0) <-> fa12coa,Anteiso-C17:0 CoA Anteisoheptadecanoyl-CoA + AMP + Diphosphate in the cytoplasm. fatty-acid--CoA ligase (ANTEISO17) (EC 6.2.1.3), encoded by OO9_RS01165 or OO9_RS05935 or fadD.
- ATP + Coenzyme A + Fatty acid (Iso-C14:0) <-> AMP + fa1coa,Iso-C14:0 CoA Isotetradecanoyl-CoA + Diphosphate in the cytoplasm. fatty-acid--CoA ligase (ISO14) (EC 6.2.1.3), encoded by OO9_RS05935 or fadD or OO9_RS01165.
- ATP + Coenzyme A + Fatty acid (Iso-C15:0) <-> AMP + fa3coa,Iso-C15:0 CoA Isopentadecanoyl-CoA + Diphosphate in the cytoplasm. fatty-acid--CoA ligase (ISO15) (EC 6.2.1.3), encoded by OO9_RS01165 or OO9_RS05935 or fadD.
- ATP + Coenzyme A + Fatty acid (iso-C16:0) <-> AMP + fa6coa,Iso-C16:0 CoA Isohexadecanoyl-CoA + Diphosphate in the cytoplasm. fatty-acid--CoA ligase (ISO16) (EC 6.2.1.3), encoded by fadD or OO9_RS05935 or OO9_RS01165.
- ATP + Coenzyme A + Fatty acid (Iso-C17:0) <-> AMP + fa11coa, Iso-C17:0 CoA Isoheptadecanoyl-CoA + Diphosphate in the cytoplasm. fatty-acid--CoA ligase (ISO17) (EC 6.2.1.3), encoded by OO9_RS01165 or OO9_RS05935 or fadD.
- Acetoacetyl-CoA + proton + Nicotinamide adenine dinucleotide - reduced <-> (S)-3-hydroxybutanoyl-CoA(4-) + Nicotinamide adenine dinucleotide in the cytoplasm. 3-hydroxyacyl-CoA dehydrogenase (acetoacetyl-CoA) (EC 1.1.1.35), encoded by ((OO9_RS02565 or WP_006663127.1 or OO9_RS17505) and unknown gene) or WP_006663127.1 or OO9_RS02565 or OO9_RS17505.
- (S)-3-hydroxybutanoyl-CoA(4-) <-> crotonoyl-CoA(4-) + Water in the cytoplasm. 3-hydroxyacyl-CoA dehydratase (3-hydroxybutanoyl-CoA) (EC 4.2.1.17), encoded by OO9_RS17505 or OO9_RS16265 or OO9_RS02565.
- 3-Oxohexanoyl-CoA + proton + Nicotinamide adenine dinucleotide - reduced <-> (S)-3-Hydroxyhexanoyl-CoA + Nicotinamide adenine dinucleotide in the cytoplasm. 3-hydroxyacyl-CoA dehydrogenase (3-oxohexanoyl-CoA) (EC 1.1.1.35), encoded by ((OO9_RS17505 or OO9_RS02565 or WP_006663127.1) and unknown gene) or OO9_RS17505 or OO9_RS02565 or WP_006663127.1.
- 3-Oxooctanoyl-CoA + proton + Nicotinamide adenine dinucleotide - reduced <-> (S)-3-Hydroxyoctanoyl-CoA + Nicotinamide adenine dinucleotide in the cytoplasm. 3-hydroxyacyl-CoA dehydrogenase (3-oxooctanoyl-CoA) (EC 1.1.1.35), encoded by (unknown gene and (OO9_RS17505 or OO9_RS02565 or WP_006663127.1)) or OO9_RS17505 or OO9_RS02565 or WP_006663127.1.
- (S)-3-Hydroxyoctanoyl-CoA <-> Water + trans-Oct-2-enoyl-CoA in the cytoplasm. 3-hydroxyacyl-CoA dehydratase (3-hydroxyoctanoyl-CoA) (EC 4.2.1.17), encoded by OO9_RS17505 or OO9_RS02565 or OO9_RS16265.
- proton + Nicotinamide adenine dinucleotide - reduced + trans-Oct-2-enoyl-CoA -> Nicotinamide adenine dinucleotide + Octanoyl-CoA (n-C8:0CoA) in the cytoplasm. acyl-CoA dehydrogenase (octanoyl-CoA), reversed (EC 1.3.8.7, 1.3.8.8), encoded by OO9_RS12270 or OO9_RS14135.
- 3-Oxodecanoyl-CoA + proton + Nicotinamide adenine dinucleotide - reduced <-> (S)-3-Hydroxydecanoyl-CoA + Nicotinamide adenine dinucleotide in the cytoplasm. 3-hydroxyacyl-CoA dehydrogenase (3-oxodecanoyl-CoA) (EC 1.1.1.35), encoded by (unknown gene and (OO9_RS17505 or OO9_RS02565 or WP_006663127.1)) or OO9_RS17505 or WP_006663127.1 or OO9_RS02565.
- (S)-3-Hydroxydecanoyl-CoA <-> trans-Dec-2-enoyl-CoA + Water in the cytoplasm. 3-hydroxyacyl-CoA dehydratase (3-hydroxydecanoyl-CoA) (EC 4.2.1.17), encoded by OO9_RS16265 or OO9_RS02565 or OO9_RS17505.
- trans-Dec-2-enoyl-CoA + proton + Nicotinamide adenine dinucleotide - reduced -> Decanoyl-CoA (n-C10:0CoA) + Nicotinamide adenine dinucleotide in the cytoplasm. acyl-CoA dehydrogenase (decanoyl-CoA), reversed (EC 1.3.8.7, 1.3.8.8), encoded by OO9_RS14135 or OO9_RS12270.
- 3-Oxododecanoyl-CoA + proton + Nicotinamide adenine dinucleotide - reduced <-> (S)-3-Hydroxydodecanoyl-CoA + Nicotinamide adenine dinucleotide in the cytoplasm. 3-hydroxyacyl-CoA dehydrogenase (3-oxododecanoyl-CoA) (EC 1.1.1.35), encoded by (unknown gene and (WP_006663127.1 or OO9_RS02565 or OO9_RS17505)) or OO9_RS17505 or WP_006663127.1 or OO9_RS02565.
- (S)-3-Hydroxydodecanoyl-CoA <-> trans-Dodec-2-enoyl-CoA + Water in the cytoplasm. 3-hydroxyacyl-CoA dehydratase (3-hydroxydodecanoyl-CoA) (EC 4.2.1.17), encoded by OO9_RS17505 or OO9_RS16265 or OO9_RS02565.
- trans-Dodec-2-enoyl-CoA + proton + Nicotinamide adenine dinucleotide - reduced -> Dodecanoyl-CoA (n-C12:0CoA) + Nicotinamide adenine dinucleotide in the cytoplasm. acyl-CoA dehydrogenase (dodecanoyl-CoA), reversed (EC 1.3.8.7, 1.3.8.8), encoded by OO9_RS12270 or OO9_RS14135.
- 3-Oxotetradecanoyl-CoA + proton + Nicotinamide adenine dinucleotide - reduced <-> (S)-3-Hydroxytetradecanoyl-CoA + Nicotinamide adenine dinucleotide in the cytoplasm. 3-hydroxyacyl-CoA dehydrogenase (3-oxotetradecanoyl-CoA) (EC 1.1.1.35), encoded by ((WP_006663127.1 or OO9_RS02565 or OO9_RS17505) and unknown gene) or WP_006663127.1 or OO9_RS02565 or OO9_RS17505.
- (S)-3-Hydroxytetradecanoyl-CoA <-> Water + trans-Tetradec-2-enoyl-CoA in the cytoplasm. 3-hydroxyacyl-CoA dehydratase (3-hydroxytetradecanoyl-CoA) (EC 4.2.1.17), encoded by OO9_RS16265 or OO9_RS02565 or OO9_RS17505.
- proton + Nicotinamide adenine dinucleotide - reduced + trans-Tetradec-2-enoyl-CoA -> Nicotinamide adenine dinucleotide + Tetradecanoyl-CoA (n-C14:0CoA) in the cytoplasm. acyl-CoA dehydrogenase (tetradecanoyl-CoA), reversed (EC 1.3.8.7, 1.3.8.8), encoded by OO9_RS12270 or OO9_RS14135.
- 3-oxopalmitoyl-CoA(4-) + proton + Nicotinamide adenine dinucleotide - reduced <-> (S)-3-Hydroxyhexadecanoyl-CoA + Nicotinamide adenine dinucleotide in the cytoplasm. 3-hydroxyacyl-CoA dehydrogenase (3-oxohexadecanoyl-CoA) (EC 1.1.1.35), encoded by ((OO9_RS17505 or WP_006663127.1 or OO9_RS02565) and unknown gene) or WP_006663127.1 or OO9_RS02565 or OO9_RS17505.
- (S)-3-Hydroxyhexadecanoyl-CoA <-> Water + trans-Hexadec-2-enoyl-CoA in the cytoplasm. 3-hydroxyacyl-CoA dehydratase (3-hydroxyhexadecanoyl-CoA) (EC 4.2.1.17), encoded by OO9_RS02565 or OO9_RS16265 or OO9_RS17505.
- proton + trans-Hexadec-2-enoyl-CoA + Nicotinamide adenine dinucleotide - reduced -> Nicotinamide adenine dinucleotide + Palmitoyl-CoA (n-C16:0CoA) in the cytoplasm. acyl-CoA dehydrogenase (hexadecanoyl-CoA), irreversible (EC 1.3.8.7, 1.3.8.8), encoded by OO9_RS14135 or OO9_RS12270.
- (3S)-3-Hydroxyadipyl-CoA + Nicotinamide adenine dinucleotide -> proton + Nicotinamide adenine dinucleotide - reduced + 3-Oxoadipyl-CoA in the cytoplasm. 3-hydroxyadipyl-CoA dehydrogenase (NADH) (EC 1.1.1.35), encoded by (unknown gene and (OO9_RS17505 or WP_006663127.1 or OO9_RS02565)) or OO9_RS02565 or WP_006663127.1 or OO9_RS17505.
- Acetyl-ACP + proton + Malonyl-[acyl-carrier protein] -> acyl carrier protein + Acetoacetyl-ACP + Carbon dioxide in the cytoplasm. beta-ketoacyl-ACP synthase (EC 2.3.1.41), encoded by (OO9_RS03385 and OO9_RS03365) or OO9_RS02640.
- Acetoacetyl-ACP + proton + Nicotinamide adenine dinucleotide phosphate - reduced <-> (3R)-3-Hydroxyacyl-[acyl-carrier protein] + Nicotinamide adenine dinucleotide phosphate in the cytoplasm. 3-oxoacyl-[acyl-carrier-protein] reductase (n-C4:0) (EC 1.1.1.100), encoded by OO9_RS08120 or OO9_RS03375 or OO9_RS19670 or WP_006661430.1.
- (3R)-3-Hydroxyacyl-[acyl-carrier protein] -> But-2-enoyl-[acyl-carrier protein] + Water in the cytoplasm. 3-hydroxyacyl-[acyl-carrier-protein] dehydratase (n-C4:0) (EC 4.2.1.59), no gene assigned.
- But-2-enoyl-[acyl-carrier protein] + proton + Nicotinamide adenine dinucleotide - reduced -> Butyryl-ACP (n-C4:0ACP) + Nicotinamide adenine dinucleotide in the cytoplasm. enoyl-[acyl-carrier-protein] reductase (NADH) (n-C4:0) (EC 1.3.1.9), no gene assigned.
- Butyryl-ACP (n-C4:0ACP) + proton + Malonyl-[acyl-carrier protein] -> 3-Oxohexanoyl-[acyl-carrier protein] + acyl carrier protein + Carbon dioxide in the cytoplasm. 3-oxoacyl-[acyl-carrier-protein] synthase (n-C6:0) (EC 2.3.1.41), encoded by (OO9_RS03385 and OO9_RS03365) or OO9_RS02640.
- 3-Oxohexanoyl-[acyl-carrier protein] + proton + Nicotinamide adenine dinucleotide phosphate - reduced <-> (R)-3-Hydroxyhexanoyl-[acyl-carrier protein] + Nicotinamide adenine dinucleotide phosphate in the cytoplasm. 3-oxoacyl-[acyl-carrier-protein] reductase (n-C6:0) (EC 1.1.1.100), encoded by OO9_RS19670 or OO9_RS08120 or OO9_RS03375 or WP_006661430.1.
- (R)-3-Hydroxyhexanoyl-[acyl-carrier protein] -> Water + trans-Hex-2-enoyl-[acyl-carrier protein] in the cytoplasm. 3-hydroxyacyl-[acyl-carrier-protein] dehydratase (n-C6:0) (EC 4.2.1.59), no gene assigned.
- proton + Nicotinamide adenine dinucleotide - reduced + trans-Hex-2-enoyl-[acyl-carrier protein] -> Hexanoyl-ACP (n-C6:0ACP) + Nicotinamide adenine dinucleotide in the cytoplasm. enoyl-[acyl-carrier-protein] reductase (NADH) (n-C6:0) (EC 1.3.1.9), no gene assigned.
- proton + Hexanoyl-ACP (n-C6:0ACP) + Malonyl-[acyl-carrier protein] -> 3-Oxooctanoyl-[acyl-carrier protein] + acyl carrier protein + Carbon dioxide in the cytoplasm. 3-oxoacyl-[acyl-carrier-protein] synthase (n-C8:0) (EC 2.3.1.41), encoded by (OO9_RS03385 and OO9_RS03365) or OO9_RS02640.
- 3-Oxooctanoyl-[acyl-carrier protein] + proton + Nicotinamide adenine dinucleotide phosphate - reduced <-> (R)-3-Hydroxyoctanoyl-[acyl-carrier protein] + Nicotinamide adenine dinucleotide phosphate in the cytoplasm. 3-oxoacyl-[acyl-carrier-protein] reductase (n-C8:0) (EC 1.1.1.100), encoded by OO9_RS08120 or OO9_RS03375 or OO9_RS19670 or WP_006661430.1.
- (R)-3-Hydroxyoctanoyl-[acyl-carrier protein] -> Water + trans-Oct-2-enoyl-[acyl-carrier protein] in the cytoplasm. 3-hydroxyacyl-[acyl-carrier-protein] dehydratase (n-C8:0) (EC 4.2.1.59), no gene assigned.
- proton + Nicotinamide adenine dinucleotide - reduced + trans-Oct-2-enoyl-[acyl-carrier protein] -> Nicotinamide adenine dinucleotide + Octanoyl-ACP (n-C8:0ACP) in the cytoplasm. enoyl-[acyl-carrier-protein] reductase (NADH) (n-C8:0) (EC 1.3.1.9), no gene assigned.
- proton + Malonyl-[acyl-carrier protein] + Octanoyl-ACP (n-C8:0ACP) -> 3-Oxodecanoyl-[acyl-carrier protein] + acyl carrier protein + Carbon dioxide in the cytoplasm. 3-oxoacyl-[acyl-carrier-protein] synthase (n-C10:0) (EC 2.3.1.41), encoded by (OO9_RS03385 and OO9_RS03365) or OO9_RS02640.
- 3-Oxodecanoyl-[acyl-carrier protein] + proton + Nicotinamide adenine dinucleotide phosphate - reduced <-> (R)-3-Hydroxydecanoyl-[acyl-carrier protein] + Nicotinamide adenine dinucleotide phosphate in the cytoplasm. 3-oxoacyl-[acyl-carrier-protein] reductase (n-C10:0) (EC 1.1.1.100), encoded by OO9_RS03375 or OO9_RS08120 or OO9_RS19670 or WP_006661430.1.
- (R)-3-Hydroxydecanoyl-[acyl-carrier protein] -> Water + trans-Dec-2-enoyl-[acyl-carrier protein] in the cytoplasm. 3-hydroxyacyl-[acyl-carrier-protein] dehydratase (n-C10:0) (EC 4.2.1.59), no gene assigned.
- proton + Nicotinamide adenine dinucleotide - reduced + trans-Dec-2-enoyl-[acyl-carrier protein] -> Decanoyl-ACP (n-C10:0ACP) + Nicotinamide adenine dinucleotide in the cytoplasm. enoyl-[acyl-carrier-protein] reductase (NADH) (n-C10:0) (EC 1.3.1.9), no gene assigned.
- Decanoyl-ACP (n-C10:0ACP) + proton + Malonyl-[acyl-carrier protein] -> 3-Oxododecanoyl-[acyl-carrier protein] + acyl carrier protein + Carbon dioxide in the cytoplasm. 3-oxoacyl-[acyl-carrier-protein] synthase (n-C12:0) (EC 2.3.1.41), encoded by (OO9_RS03385 and OO9_RS03365) or OO9_RS02640.
- 3-Oxododecanoyl-[acyl-carrier protein] + proton + Nicotinamide adenine dinucleotide phosphate - reduced <-> (R)-3-Hydroxydodecanoyl-[acyl-carrier protein] + Nicotinamide adenine dinucleotide phosphate in the cytoplasm. 3-oxoacyl-[acyl-carrier-protein] reductase (n-C12:0) (EC 1.1.1.100), encoded by OO9_RS03375 or OO9_RS08120 or OO9_RS19670 or WP_006661430.1.
- (R)-3-Hydroxydodecanoyl-[acyl-carrier protein] -> Water + trans-Dodec-2-enoyl-[acyl-carrier protein] in the cytoplasm. 3-hydroxyacyl-[acyl-carrier-protein] dehydratase (n-C12:0) (EC 4.2.1.59), no gene assigned.
- proton + Nicotinamide adenine dinucleotide - reduced + trans-Dodec-2-enoyl-[acyl-carrier protein] -> Dodecanoyl-ACP (n-C12:0ACP) + Nicotinamide adenine dinucleotide in the cytoplasm. enoyl-[acyl-carrier-protein] reductase (NADH) (n-C12:0) (EC 1.3.1.9), no gene assigned.
- Dodecanoyl-ACP (n-C12:0ACP) + proton + Malonyl-[acyl-carrier protein] -> 3-Oxotetradecanoyl-[acyl-carrier protein] + acyl carrier protein + Carbon dioxide in the cytoplasm. 3-oxoacyl-[acyl-carrier-protein] synthase (n-C14:0) (EC 2.3.1.41), encoded by (OO9_RS03385 and OO9_RS03365) or OO9_RS02640.
- 3-Oxotetradecanoyl-[acyl-carrier protein] + proton + Nicotinamide adenine dinucleotide phosphate - reduced <-> (R)-3-Hydroxytetradecanoyl-[acyl-carrier protein] + Nicotinamide adenine dinucleotide phosphate in the cytoplasm. 3-oxoacyl-[acyl-carrier-protein] reductase (n-C14:0) (EC 1.1.1.100), encoded by OO9_RS03375 or OO9_RS08120 or OO9_RS19670 or WP_006661430.1.
- (R)-3-Hydroxytetradecanoyl-[acyl-carrier protein] -> Water + trans-Tetradec-2-enoyl-[acyl-carrier protein] in the cytoplasm. 3-hydroxyacyl-[acyl-carrier-protein] dehydratase (n-C14:0) (EC 4.2.1.59), no gene assigned.
- proton + Nicotinamide adenine dinucleotide - reduced + trans-Tetradec-2-enoyl-[acyl-carrier protein] -> Myristoyl-ACP (n-C14:0ACP) + Nicotinamide adenine dinucleotide in the cytoplasm. enoyl-[acyl-carrier-protein] reductase (NADH) (n-C14:0) (EC 1.3.1.9), no gene assigned.
- proton + Malonyl-[acyl-carrier protein] + Myristoyl-ACP (n-C14:0ACP) -> 3-Oxohexadecanoyl-[acyl-carrier protein] + acyl carrier protein + Carbon dioxide in the cytoplasm. 3-oxoacyl-[acyl-carrier-protein] synthase (n-C16:0) (EC 2.3.1.41), encoded by (OO9_RS03365 and OO9_RS03385) or OO9_RS02640.
- 3-Oxohexadecanoyl-[acyl-carrier protein] + proton + Nicotinamide adenine dinucleotide phosphate - reduced <-> R-3-hydroxypalmitoyl-[acyl-carrier protein] + Nicotinamide adenine dinucleotide phosphate in the cytoplasm. 3-oxoacyl-[acyl-carrier-protein] reductase (n-C16:0) (EC 1.1.1.100), encoded by OO9_RS03375 or OO9_RS08120 or OO9_RS19670 or WP_006661430.1.
- arachidyl coenzyme A + Water <-> arachidate + Coenzyme A + proton in the cytoplasm. Palmitoyl Coenzyme A Hydrolase, encoded by WP_006663336.1.
- docosanoylcoa + Water <-> Coenzyme A + Behenic acid + proton in the cytoplasm. Palmitoyl Coenzyme A Hydrolase, encoded by OO9_RS19295 or WP_006663542.1.
- Water + tetracosanoyl-CoA (n-C24:0CoA) <-> Coenzyme A + proton + lignocerate in the cytoplasm. Palmitoyl Coenzyme A Hydrolase (EC 3.1.2.2), encoded by WP_006663542.1 or OO9_RS19295.
- Water + nervonyl coenzyme A <-> Coenzyme A + proton + nervonate in the cytoplasm. RE3237, encoded by WP_006663542.1 or OO9_RS19295.
- 11-cis-eicosenoyl-CoA + Water <-> Eicosenoic acid + Coenzyme A + proton in the cytoplasm. RE3238, encoded by OO9_RS19295 or WP_006663542.1.
- cis-13-docosenoyl-CoA + Water <-> Coenzyme A + docosenoic acid (C22:1) + proton in the cytoplasm. RE3239, encoded by WP_006663542.1 or OO9_RS19295.
- 3-Oxostearoyl-ACP + proton + Nicotinamide adenine dinucleotide phosphate - reduced -> 3-Hydroxystearoyl-ACP + Nicotinamide adenine dinucleotide phosphate in the cytoplasm. Fatty Acid Synthase Polyunsaturated Fatty Acid Biosynthesis (EC 2.3.1.85), encoded by WP_006661430.1.

Subsystem: Fatty acid synthesis